Organism: Brassica oleracea
Source: MapMan bin assignment (PLAZA 5.0)

Regulatory protein (3):
BolC1t04339H BolC5t33126H BolC9t56205H

MapMan bin: Vesicle trafficking > endocytic trafficking > endocytic recycling
Identifier: 22.4.4
Parent bin: Vesicle trafficking > endocytic trafficking
Child terms with annotated genes: Vesicle trafficking > endocytic trafficking > endocytic recycling > regulatory protein (EHD) (3)
